Pathway: Biosynthesis of various siderophores - Glutamicibacter mishrai
KEGG pathway gmi00975
Organism: Glutamicibacter mishrai (Prokaryotes > Bacteria > Actinomycetota > Glutamicibacter)
Projected from a reference pathway through KEGG orthologs, so not all of it need apply to this organism.
Only part of this genome's gene assignments is listed here.
Class: Metabolism > Biosynthesis of other secondary metabolites

[Reactions]
  O-Phospho-L-serine => N-[(2S)-2-Amino-2-carboxyethyl]-L-glutamate. O-Phospho-L-serine + L-Glutamate <=> N-[(2S)-2-Amino-2-carboxyethyl]-L-glutamate + Orthophosphate (R11705, EC 2.5.1.140). Catalysed by N-(2-amino-2-carboxyethyl)-L-glutamate synthase: NMP99_15895.
  Links L-2,4-Diaminobutanoate and 1,3-Diaminopropane. L-2,4-Diaminobutanoate <=> 1,3-Diaminopropane + CO2 (R07650, EC 4.1.1.86). Catalysed by L-2,4-diaminobutyrate decarboxylase: NMP99_05215.
  Cadaverine + FADH2 + Oxygen <=> N-Hydroxycadaverine + FAD + H2O (R13598, EC 1.14.13.-). Catalysed by putrescine/cadaverine/1,3-diaminopropane N-hydroxylase: NMP99_05210.
